Cysteine Metabolism in Propionispira raffinosivorans DSM 20765
Subsystem of EMBL GEMs Propionispira raffinosivorans DSM 20765, a genome-scale metabolic model of Propionispira raffinosivorans DSM 20765. It holds 12 reactions and 16 genes.
The model file names no subsystems; reactions are grouped by the subsystem or pathway that their identifiers have in BiGG, VMH, KEGG or MetaCyc, so a group may be only a fragment of its pathway.

- Cys-Gly + H2O → L-Cysteine + Glycine in the cytosol. Alanyl aminopeptidase (cys-gly) (EC 3.4.13.18), encoded by WP_019552994.1 or WP_019554344.1 or WP_019554715.1.
- O-Acetyl-L-serine + Reduced thioredoxin + Thiosulfate ⇌ Acetate + L-Cysteine + H+ + Sulfite + Oxidized thioredoxin in the cytosol. Cysteine synthase  Thiosulfate (EC 2.5.1.47, 2.5.1.49, 4.2.99.8), encoded by WP_019553693.1.
- L-Cysteine + H2O → Hydrogen sulfide + Ammonium + Pyruvate in the cytosol. Cysteine Desulfhydrase (EC 4.4.1.8), encoded by WP_019551811.1 or WP_019552154.1.
- O-Acetyl-L-serine + Hydrogen sulfide → Acetate + L-Cysteine + H+ in the cytosol. Cysteine synthase (EC 2.5.1.65), encoded by WP_019551813.1 or WP_019553693.1.
- L-Cysteine → L-Alanine + Sulfur in the cytosol. Cysteine desulfurase, encoded by WP_019552994.1.
- 2-Oxoglutarate + L-Cysteine ⇌ L-Glutamate + Mercaptopyruvate in the cytosol. Cysteine transaminase (EC 2.6.1.3), encoded by WP_019554854.1.
- O-Acetyl-L-serine + Hydrogen sulfide → Acetate + L-Cysteine in the cytosol. Cysteine synthase (EC 2.5.1.47, 2.5.1.65), encoded by WP_019553693.1.
- H2O + Adenosine 3',5'-bisphosphate → AMP + Phosphate in the cytosol. 3',5'-bisphosphate nucleotidase (EC 3.1.3.7), encoded by WP_019554182.1.
- ATP + GTP + H2O + Sulfate → Adenosine 5'-phosphosulfate + GDP + Phosphate + Diphosphate in the cytosol. Sulfate adenyltransferase (EC 2.7.7.4), encoded by WP_019554403.1 or (WP_019551835.1 and WP_019551836.1) or (WP_019551835.1 and WP_019553276.1).
- Adenosine 5'-phosphosulfate + ATP → ADP + H+ + 3'-Phosphoadenylyl sulfate in the cytosol. Adenylyl-sulfate kinase (EC 2.7.1.25), no gene assigned.
- Acetyl-CoA + L-Serine ⇌ O-Acetyl-L-serine + CoA in the cytosol. Serine O-acetyltransferase (EC 2.3.1.30), encoded by WP_019555291.1.
- O-Acetyl-L-serine + Thiosulfate → Acetate + S-Sulfo-L-cysteine in the cytosol. O-acetyl-L-serine sulfhydrylase (EC 2.5.1.47), encoded by WP_019552148.1 or WP_019553198.1 or WP_019553693.1.

Genes: WP_019553693.1, WP_019552994.1, WP_019554344.1, WP_019554715.1, WP_019554182.1, WP_019551811.1, WP_019552154.1, WP_019551813.1, WP_019554854.1, WP_019554403.1, WP_019551835.1, WP_019551836.1, WP_019553276.1, WP_019555291.1, WP_019552148.1, WP_019553198.1